Biotin metabolism in Bhargavaea massiliensis
Subsystem of 2697500.4 (emmamglass/ProbioticsAndWomensHealth), a genome-scale metabolic model of Bhargavaea massiliensis. It holds 5 reactions and 5 genes.
The model file names no subsystems; reactions are grouped by the subsystem or pathway that their identifiers have in BiGG, VMH, KEGG or MetaCyc, so a group may be only a fragment of its pathway.
Identifiers like wci:WS105_0555 are KEGG genes, often of other species, which seem to stand in for this genome's matching genes.

1. Biotin:CoA ligase (AMP-forming) (rxn00792_c), EC 6.2.1.11, 6.3.4.10, 6.3.4.11
   BIOT + ATP => Biotinyl-5-AMP + PPi  (cytosol)
   Genes: wci:WS105_0555 or baco:OXB_2363

2. Biotinyl-5'-AMP:apo-[carboxylase] ligase (AMP-forming) (rxn06864_c), EC 6.3.4.10, 6.3.4.11, 6.3.4.15
   Apo-[carboxylase] + Biotinyl-5-AMP <=> Holo-[carboxylase] + AMP + 2 H+  (cytosol)
   Genes: wci:WS105_0555 or baco:OXB_2363

3. 7,8-diaminonanoate transaminase (rxn27779_c), EC 2.6.1.62
   8-Amino-7-oxononanoate + S-Adenosyl-L-methionine <=> S-Adenosyl-4-methylthio-2-oxobutanoate + 7-8-Diaminononanoate  (cytosol)
   Genes: nmk:CHR53_23040

4. 7,8-Diaminononanoate:carbon-dioxide cyclo-ligase (rxn27785_c), EC 6.3.3.3
   7-8-Diaminononanoate + ATP + CO2 => Dethiobiotin + ADP + Phosphate + 3 H+  (cytosol)
   Genes: nmk:CHR53_23045

5. S-Adenosyl-L-Methionine:Malonyl-Coa O-Methyltransferase (rxn16385_c), EC 2.1.1.197
   S-Adenosyl-L-methionine + Malonyl-CoA <=> Malonyl-CoA methyl ester + S-Adenosyl-homocysteine  (cytosol)
   Genes: vbr:A6E01_08230

Genes: wci:WS105_0555, baco:OXB_2363, nmk:CHR53_23045, nmk:CHR53_23040, vbr:A6E01_08230